Phospholipid metabolism in Leptospira idonii

Class: Lipid metabolism. Proteins placed by automatic annotation (unreviewed entries).

Member: acyl phosphate:glycerol-3-phosphate acyltransferase (EC 2.3.1.275). Genes: plsY (EHS15_04960, A0A4R9M073)
  an acyl phosphate + sn-glycerol 3-phosphate = a 1-acyl-sn-glycero-3-phosphate + phosphate [RHEA:34075]
Member: phosphate acyltransferase (EC 2.3.1.274). Genes: plsX (EHS15_00825, A0A4R9M5L1)
  a fatty acyl-[ACP] + phosphate = an acyl phosphate + holo-[ACP] [RHEA:42292]
